UDP-N-acetyl-alpha-D-glucosamine biosynthesis in Virgibacillus salinus

Class: Nucleotide-sugar biosynthesis. Proteins placed by automatic annotation (unreviewed entries).

Sub-pathway: UDP-N-acetyl-alpha-D-glucosamine from N-acetyl-alpha-D-glucosamine 1-phosphate
Step 1 of 1: UDP-N-acetylglucosamine diphosphorylase (EC 2.7.7.23); glucosamine-1-phosphate N-acetyltransferase (EC 2.3.1.157). Genes: glmU (SAMN05216231_0031, A0A1H0XN37)
  N-acetyl-alpha-D-glucosamine 1-phosphate + UTP + H(+) = UDP-N-acetyl-alpha-D-glucosamine + diphosphate [RHEA:13509]
  alpha-D-glucosamine 1-phosphate + acetyl-CoA = N-acetyl-alpha-D-glucosamine 1-phosphate + CoA + H(+) [RHEA:13725]
